# Oxidative phosphorylation - Deinococcus sonorensis
KEGG pathway dsc00190
Organism: Deinococcus sonorensis (Prokaryotes > Bacteria > Deinococcota > Deinococcus)
The steps and any description are KEGG's general ones. This genome's genes are matched to them by orthology.
Only part of this genome's gene assignments is listed here.
Class: Metabolism > Energy metabolism

Reactions:
  Succinate + Quinone => Fumarate + Hydroquinone. Quinone + Succinate <=> Hydroquinone + Fumarate (R02164, EC 1.3.5.1). Catalysed by succinate dehydrogenase flavoprotein subunit: sdhA (ABOD76_07305); succinate dehydrogenase cytochrome b subunit: sdhC (ABOD76_07295).
  Ubiquinone + NADH + H+ => Ubiquinol + NAD+. Ubiquinone + NADH + H+ + 4 H+ <=> Ubiquinol + NAD+ + 4 H+ (R11945, EC 7.1.1.2). Catalysed by NADH-quinone oxidoreductase subunit B: nuoB (ABOD76_14940); NADH-quinone oxidoreductase subunit D: nuoD (ABOD76_14950); NADH-quinone oxidoreductase subunit E: nuoE (ABOD76_14960); NADH-quinone oxidoreductase subunit F: nuoF (ABOD76_14965); NADH-quinone oxidoreductase subunit H: nuoH (ABOD76_14980); NADH-quinone oxidoreductase subunit I: nuoI (ABOD76_14985); NADH-quinone oxidoreductase subunit K: nuoK (ABOD76_14995); NADH-quinone oxidoreductase subunit L: nuoL (ABOD76_15000).

Other genes on the map:
  cydB (ABOD76_15100): cytochrome bd ubiquinol oxidase subunit II [K00426; EC 7.1.1.7]
  ppk1 (ABOD76_08980): polyphosphate kinase [K00937; EC 2.7.4.1]
  coxB (ABOD76_00930): cytochrome c oxidase subunit II [K02275; EC 7.1.1.9]
  coxB (ABOD76_14325): cytochrome c oxidase subunit II [K02275; EC 7.1.1.9]
  ABOD76_00920: cytochrome c oxidase subunit 3 [K02276; EC 7.1.1.9]

Modules complete in this genome:
  NADH:quinone oxidoreductase, prokaryotes (M00144)
  Succinate dehydrogenase, prokaryotes (M00149)
  Cytochrome c oxidase, prokaryotes (M00155)
